Porphyrin and chlorophyll metabolism in unclassified Oscillibacter (metagenomic species pangenome msp_0423)
Subsystem of Gut microbiome atlas model msp_0423, a genome-scale metabolic model of unclassified Oscillibacter (metagenomic species pangenome msp_0423). It holds 21 reactions.
The model file names no subsystems; reactions are grouped by the subsystem or pathway that their identifiers have in BiGG, VMH, KEGG or MetaCyc, so a group may be only a fragment of its pathway.

- 2 5-Aminolevulinate → 2 H2O + H+ + Porphobilinogen in the cytosol. 5-Aminolevulinate hydro-lyase(adding 5-aminolevulinate and (EC 4.2.1.24), no gene assigned.
- H2O + 4 Porphobilinogen → 4 NH3 + Hydroxymethylbilane in the cytosol. Porphobilinogen ammonia-lyase (polymerizing) (EC 2.5.1.61, 4.3.1.8), no gene assigned.
- Hydroxymethylbilane ⇌ H2O + UroporphyrinogenIII in the cytosol. Hydroxymethylbilane hydro-lyase(cyclizing) (EC 4.2.1.75), no gene assigned.
- 2 S-Adenosyl-L-methionine + UroporphyrinogenIII ⇌ 2 S-Adenosyl-homocysteine + 2 H+ + Precorrin 2 in the cytosol. S-Adenosyl-L-methionine:uroporphyrin-III C-methyltransferase (EC 2.1.1.107), no gene assigned.
- 4 H+ + UroporphyrinogenIII ⇌ 4 CO2 + CoproporphyrinogenIII in the cytosol. Uroporphyrinogen-III carboxy-lyase (EC 4.1.1.37), no gene assigned.
- O2 + 2 H+ + CoproporphyrinogenIII → 2 H2O + 2 CO2 + ProtoporphyrinogenIX in the cytosol. Coproporphyrinogen:oxygen oxidoreductase(decarboxylating) (EC 1.3.3.3), no gene assigned.
- 2 S-Adenosyl-L-methionine + CoproporphyrinogenIII ⇌ 2 CO2 + 2 L-Methionine + ProtoporphyrinogenIX + 2 5'-Deoxyadenosine in the cytosol. coproporphyrinogen-III:S-adenosyl-L-methionine (EC 1.3.99.22), no gene assigned.
- 5-Aminolevulinate ⇌ L-Glutamate1-semialdehyde in the cytosol. (S)-4-Amino-5-oxopentanoate 4,5-aminomutase (EC 5.4.3.8), no gene assigned.
- NADPH + H+ + L-Glutamyl-tRNA-Glu ⇌ NADP + L-Glutamate1-semialdehyde + tRNA-Glu in the cytosol. L-glutamate-semialdehyde: NADP+ (EC 1.2.1.70), no gene assigned.
- ATP + L-Glutamate + H+ + tRNA-Glu → PPi + AMP + L-Glutamyl-tRNA-Glu in the cytosol. L-Glutamate:tRNA(Glu) ligase (AMP-forming) (EC 6.1.1.17, 6.1.1.24), no gene assigned.
- 2 H+ + Siroheme → Sirohydrochlorin + Fe2+ in the cytosol. S-Adenosyl-L-methionine:uroporphyrin-III C-methyltransferase (EC 4.99.1.4), no gene assigned.
- NADH + H+ + Sirohydrochlorin → NAD + Precorrin 2 in the cytosol. S-Adenosyl-L-methionine:uroporphyrin-III C-methyltransferase (EC 1.3.1.76, 2.1.1.107), no gene assigned.
- Protoporphyrin + Fe2+ → Heme + 2 H+ in the cytosol. Protoporphyrin ferro-lyase (EC 4.99.1.1), no gene assigned.
- Nicotinate ribonucleotide + Dimethylbenzimidazole ⇌ H+ + Niacin + alpha-Ribazole 5'-phosphate in the cytosol. Nicotinate-nucleotide:dimethylbenzimidazole (EC 2.4.2.21), no gene assigned.
- 4 H+ + UroporphyrinogenI ⇌ 4 CO2 + CoproporphyrinogenI in the cytosol. Uroporphyrinogen I carboxy-lyase (EC 4.1.1.37), no gene assigned.
- 2 H2O + 2 ATP + 2 L-Glutamine + Hydrogenobyrinate ⇌ 2 ADP + 2 Phosphate + 2 L-Glutamate + 2 H+ + Hydrogenobyrinate diamide in the cytosol. rxn06887 (EC 6.3.5.9), no gene assigned.
- 2 H2O + 2 ATP + 2 L-Glutamine + Cobyrinate ⇌ 2 ADP + 2 Phosphate + 2 L-Glutamate + 2 H+ + Cob(II)yrinate diamide in the cytosol. rxn06979 (EC 6.3.1.-), no gene assigned.
- H+ + Acetaldehyde + Cobalt-precorrin 5B → H2O + Cobalt-precorrin 5 in the cytosol. rxn07586 (EC 3.7.1.12), no gene assigned.
- ATP + Cbl ⇌ Calomide + Triphosphate in the cytosol. cob(I)alamin adenosyltransferase (EC 2.5.1.17), no gene assigned.
- Triphosphate + Adenosyl cobyrinate diamide → ATP + Cob(I)yrinate diamide in the cytosol. ATP:cob(I)yrinic acid-a,c-diamide Cobeta-adenosyltransferase (EC 2.5.1.17), no gene assigned.
- Triphosphate + Adenosyl cobinamide → ATP + Cobinamide in the cytosol. ATP:cobinamide Cobeta-adenosyltransferase (EC 2.5.1.17), no gene assigned.